Gluconeogenesis in Halocynthiibacter styelae

Class: Carbohydrate biosynthesis. Proteins placed by automatic annotation (unreviewed entries).

Member: glucose-6-phosphate isomerase (EC 5.3.1.9). Genes: pgi (H1D41_00850, A0A8J7ID52)
  alpha-D-glucose 6-phosphate = beta-D-fructose 6-phosphate [RHEA:11816]
Member: triose-phosphate isomerase (EC 5.3.1.1). Genes: tpiA (H1D41_14510, A0A8J7IXU7)
  D-glyceraldehyde 3-phosphate = dihydroxyacetone phosphate [RHEA:18585]
Member: phosphoenolpyruvate carboxykinase (ATP) (EC 4.1.1.49). Genes: pckA (H1D41_04670, A0A8J7II85)
  oxaloacetate + ATP = phosphoenolpyruvate + ADP + CO2 [RHEA:18617]
Member: pyruvate carboxylase (EC 6.4.1.1). Genes: H1D41_07265 (A0A8J7IVC8)
  hydrogencarbonate + pyruvate + ATP = oxaloacetate + ADP + phosphate + H(+) [RHEA:20844]
